Isoprenoid biosynthesis in Salinibacterium UTAS2018

Genome GCF_004118935.1 (Actinomycetota); 12 of 18 orthologous groups present.

- GlpA, Glycerol-3-phosphate dehydrogenase (COG0578; EC 1.1.5.3): ESZ53_RS12660 (WP_129073154.1, 590 aa)
- GpsA, Glycerol-3-phosphate dehydrogenase (COG0240; EC 1.1.1.94): ESZ53_RS05120 (WP_246837392.1, 343 aa)
- DAK1, Dihydroxyacetone kinase (COG2376; EC 2.7.1.29;EC 2.7.1.121): ESZ53_RS06780 (WP_129072135.1, 213 aa), ESZ53_RS06785 (WP_129072136.1, 332 aa), ESZ53_RS08620 (WP_129072450.1, 571 aa)
- Idi, Isopentenyldiphosphate isomerase (COG1443; EC 5.3.3.2): ESZ53_RS08975 (WP_129072513.1, 179 aa)
- LldD, Isopentenyl-diphosphate delta-isomerase (COG1304; EC 5.3.3.2): ESZ53_RS10640 (WP_129072805.1, 460 aa)
- Dxr, 1-deoxy-D-xylulose 5-phosphate reductoisomerase (COG0743; EC 1.1.1.267): ESZ53_RS00670 (WP_129071072.1, 360 aa)
- IspA, Geranylgeranyl pyrophosphate synthase (COG0142; EC 2.5.1.10): ESZ53_RS01985 (WP_129071301.1, 372 aa), ESZ53_RS11640 (WP_129072979.1, 358 aa)
- IspD, 2-C-methyl-D-erythritol 4-phosphate cytidylyltransferase (COG1211; EC 2.7.7.60): ESZ53_RS05795 (WP_246837397.1, 465 aa), ESZ53_RS05805 (WP_129071957.1, 228 aa), ESZ53_RS06425 (WP_129072069.1, 391 aa)
- IspE, 4-diphosphocytidyl-2-C-methyl-D-erythritol 2-phosphate synthase (COG1947; EC 2.7.1.148): ESZ53_RS13000 (WP_129073216.1, 312 aa)
- IspF, 2-C-methyl-D-erythritol 2,4-cyclodiphosphate synthase (COG0245; EC 4.6.1.12): ESZ53_RS06425 (WP_129072069.1, 391 aa)
- IspG, 4-hydroxy-3-methylbut-2-enyl diphosphate synthase IspG/GcpE (COG0821; EC 1.17.7.1;EC 1.17.7.3): ESZ53_RS00595 (WP_210403816.1, 382 aa)
- IspH, 4-Hydroxy-3-methylbut-2-enyl diphosphate reductase IspH (COG0761; EC 1.17.7.4): ESZ53_RS13335 (WP_129073636.1, 350 aa)
Not found in this genome: GldA (COG0371), PksG (COG3425), HMG1 (COG1257), ERG12 (COG1577), ERG8 (COG3890), MVD1 (COG3407)
